EMBL GEMs Friedmanniella sagamiharensis DSM 21743: Arginine and proline metabolism
Organism: Friedmanniella sagamiharensis DSM 21743
30 reactions and 29 genes.
The model file names no subsystems; reactions are grouped by the subsystem or pathway that their identifiers have in BiGG, VMH, KEGG or MetaCyc, so a group may be only a fragment of its pathway.

1. Acetylornithine deacetylase (ACODA), EC 3.5.1.16
   N2-Acetyl-L-ornithine + H2O → Acetate + Ornithine  (cytosol)
   Genes: WP_091073452.1

2. Ornithine carbamoyltransferase (OCBT), EC 2.1.3.3
   Carbamoyl phosphate + Ornithine ⇌ L-Citrulline + H+ + Phosphate  (cytosol)
   Genes: WP_091079394.1

3. Argininosuccinate synthase (ARGSS), EC 6.3.4.5
   L-Aspartate + ATP + L-Citrulline → AMP + N(omega)-(L-Arginino)succinate + H+ + Diphosphate  (cytosol)
   Genes: WP_091073373.1

4. Argininosuccinate lyase (ARGSL), EC 4.3.2.1
   N(omega)-(L-Arginino)succinate ⇌ L-Arginine + Fumarate  (cytosol)
   Genes: WP_091073373.1 or WP_091073474.1

5. Arginine decarboxylase (ARGDC), EC 4.1.1.19
   L-Arginine + H+ → Agmatine + CO2  (cytosol)
   Genes: WP_091079042.1

6. Ornithine cyclodeaminase (ORNCD), EC 4.3.1.12
   Ornithine → Ammonium + L-Proline  (cytosol)
   Genes: WP_091074645.1

7. Proline dehydrogenase (PROD2), EC 1.5.99.8
   FAD + L-Proline → 1-Pyrroline-5-carboxylate + FADH2 + H+  (cytosol)
   Genes: WP_091074824.1 or WP_091080556.1

8. 1-pyrroline-5-carboxylate dehydrogenase (P5CD), EC 1.5.1.12
   1-Pyrroline-5-carboxylate + 2 H2O + NAD+ → L-Glutamate + H+ + NADH  (cytosol)
   Genes: WP_091074824.1 or WP_091075518.1

9. N-acetylglutamate synthase (ACGS), EC 2.3.1.1
   Acetyl-CoA + L-Glutamate → N-Acetyl-L-glutamate + CoA + H+  (cytosol)
   Genes: WP_091073471.1

10. Acetylglutamate kinase (ACGK), EC 2.7.2.8
   N-Acetyl-L-glutamate + ATP → N-Acetyl-L-glutamyl 5-phosphate + ADP  (cytosol)
   Genes: WP_091073472.1

11. N-acetyl-g-glutamyl-phosphate reductase (AGPR), EC 1.2.1.38
   N-Acetyl-L-glutamate 5-semialdehyde + NADP+ + Phosphate ⇌ N-Acetyl-L-glutamyl 5-phosphate + H+ + NADPH  (cytosol)
   Genes: WP_091079385.1

12. Acetylornithine transaminase (ACOTA), EC 2.6.1.11
   N2-Acetyl-L-ornithine + 2-Oxoglutarate ⇌ N-Acetyl-L-glutamate 5-semialdehyde + L-Glutamate  (cytosol)
   Genes: WP_091079390.1 or WP_091080292.1

13. N-acetylornithine deacetylase (NACODA)
   N-Acetyl-L-glutamate 5-semialdehyde + H2O → Acetate + L-Glutamate 5-semialdehyde  (cytosol)
   Genes: WP_091073452.1

14. L-glutamate 5-semialdehyde dehydratase (spontaneous) (G5SADs)
   L-Glutamate 5-semialdehyde → 1-Pyrroline-5-carboxylate + H+ + H2O  (cytosol)
   Genes: none (spontaneous)

15. Pyrroline-5-carboxylate reductase (P5CR), EC 1.5.1.2
   1-Pyrroline-5-carboxylate + 2 H+ + NADPH → NADP+ + L-Proline  (cytosol)
   Genes: WP_091081171.1

16. Pyrroline-5-carboxylate reductase(nadh) (P5CRx), EC 1.5.99.8
   1-Pyrroline-5-carboxylate + 2 H+ + NADH → NAD+ + L-Proline  (cytosol)
   Genes: WP_091081171.1

17. Glutamate 5-kinase (GLU5K), EC 2.7.2.11
   ATP + L-Glutamate → ADP + L-Glutamate 5-phosphate  (cytosol)
   Genes: WP_091073216.1

18. Glutamate-5-semialdehyde dehydrogenase (G5SD), EC 1.2.1.41
   L-Glutamate 5-phosphate + H+ + NADPH → L-Glutamate 5-semialdehyde + NADP+ + Phosphate  (cytosol)
   Genes: WP_091073219.1

19. Glutamate 5 semialdehyde dehydrogenase (G5SD2), EC 1.2.1.41
   L-Glutamate 5-phosphate + H+ + NADH → L-Glutamate 5-semialdehyde + NAD+ + Phosphate  (cytosol)
   Genes: WP_091073219.1

20. Ornithine Decarboxylase (ORNDC), EC 4.1.1.17
   H+ + Ornithine → CO2 + Putrescine  (cytosol)
   Genes: WP_091079042.1

21. Putrescine Transaminase (PTRCTA), EC 2.6.1.82
   2-Oxoglutarate + Putrescine → 4-Aminobutanal + L-Glutamate  (cytosol)

22. Aminobutyraldehyde dehydrogenase (ABUTD), EC 1.2.1.3
   4-Aminobutanal + H2O + NAD+ → 4-Aminobutanoate + 2 H+ + NADH  (cytosol)
   Genes: WP_091072598.1 or WP_091074242.1

23. 4-aminobutyrate transaminase (ABTA), EC 2.6.1.19
   4-Aminobutanoate + 2-Oxoglutarate → L-Glutamate + Succinic semialdehyde  (cytosol)
   Genes: WP_091072609.1 or WP_091080022.1 or WP_091080292.1

24. Succinate-semialdehyde dehydrogenase (NAD) (SSALx), EC 1.2.1.24
   H2O + NAD+ + Succinic semialdehyde → 2 H+ + NADH + Succinate  (cytosol)
   Genes: WP_091076155.1 or WP_091081071.1

25. Succinate-semialdehyde dehydrogenase (NADP) (SSALy), EC 1.2.1.79
   H2O + NADP+ + Succinic semialdehyde → 2 H+ + NADPH + Succinate  (cytosol)
   Genes: WP_091076155.1 or WP_091080187.1 or WP_091081071.1

26. Ornithine transaminase (ORNTA), EC 2.6.1.13
   2-Oxoglutarate + Ornithine → L-Glutamate + L-Glutamate 5-semialdehyde  (cytosol)
   Genes: WP_091076515.1

27. Aminopeptidase (pro-gly) (AMPTASEPG)
   H2O + L-Prolinylglycine → Glycine + L-Proline  (cytosol)
   Genes: WP_091074962.1

28. Carbamoyl-phosphate synthase (glutamine-hydrolysing) (CBPS), EC 6.3.5.5
   2 ATP + L-Glutamine + H2O + Bicarbonate → 2 ADP + Carbamoyl phosphate + L-Glutamate + 2 H+ + Phosphate  (cytosol)
   Genes: WP_091073884.1 or WP_091073885.1

29. Glutathionylspermidine amidase (GSPMDA), EC 3.5.1.-, 3.5.1.78
   Glutathionylspermidine + H2O → Reduced glutathione + Spermidine  (cytosol)
   Genes: WP_091072132.1

30. Glutathionylspermidine synthetase (GSPMDS), EC 6.3.1.8, 6.3.1.9
   ATP + Reduced glutathione + Spermidine → ADP + Glutathionylspermidine + H+ + Phosphate  (cytosol)
   Genes: WP_091072132.1

Genes: WP_091072609.1, WP_091080022.1, WP_091080292.1, WP_091072598.1, WP_091074242.1, WP_091073472.1, WP_091073471.1, WP_091073452.1, WP_091079390.1, WP_091079385.1, WP_091074962.1, WP_091079042.1, WP_091073373.1, WP_091073474.1, WP_091073884.1, WP_091073885.1, WP_091073219.1, WP_091073216.1, WP_091072132.1, WP_091079394.1, WP_091074645.1, WP_091076515.1, WP_091074824.1, WP_091075518.1, WP_091081171.1, WP_091080556.1, WP_091076155.1, WP_091081071.1, WP_091080187.1